# Protein homeostasis > protein quality control > cytosolic  Hsp70 chaperone system > co-chaperone (Hsp40)

Organism: Eragrostis curvula
Source: MapMan bin assignment (PLAZA 5.0)

Genes assigned to this bin (22):
EJB05_55751, EJB05_05407, EJB05_51854, EJB05_21291, EJB05_17299, EJB05_31700, EJB05_38482, EJB05_34165, EJB05_09365, EJB05_49615, EJB05_25366, EJB05_43594, EJB05_55508, EJB05_04150, EJB05_24054, EJB05_20524, EJB05_48302, EJB05_32803, EJB05_36523, EJB05_53851, EJB05_49551, EJB05_36601

Identifier: 19.1.5.2
Parent bin: Protein homeostasis > protein quality control > cytosolic  Hsp70 chaperone system
